Pathway: Pentose and glucuronate interconversions - Acidovorax radicis
KEGG pathway arad00040
Organism: Acidovorax radicis (Prokaryotes > Bacteria > Betaproteobacteria > Acidovorax)
Genes are placed on KEGG's reference pathway by orthology. The organism may not use every step.
Class: Metabolism > Carbohydrate metabolism

## Reactions
* D-Xylulose <=> D-Xylulose 5-phosphate. ATP + D-Xylulose <=> ADP + D-Xylulose 5-phosphate (R01639, EC 2.7.1.17). Catalysed by xylulokinase: xylB (KI609_13510).
* D-Glucose 1-phosphate => UDP-glucose. UTP + D-Glucose 1-phosphate <=> Diphosphate + UDP-glucose (R00289, EC 2.7.7.9). Catalysed by UTP--glucose-1-phosphate uridylyltransferase: galU (KI609_17080).
* D-Xylose => D-Xylonolactone. D-Xylose + NAD+ <=> D-Xylonolactone + NADH + H+ (R01429, EC 1.1.1.175). Catalysed by D-xylose 1-dehydrogenase: KI609_13545.
* D-Xylonate <=> 2-Dehydro-3-deoxy-D-xylonate. D-Xylonate <=> 2-Dehydro-3-deoxy-D-xylonate + H2O (R02429, EC 4.2.1.82). Catalysed by xylonate dehydratase: KI609_17215.
* 2,5-Dioxopentanoate => 2-Oxoglutarate. 2,5-Dioxopentanoate + NAD+ + H2O <=> 2-Oxoglutarate + NADH + H+ (R11768, EC 1.2.1.-). Catalysed by alpha-ketoglutaric semialdehyde dehydrogenase: KI609_04675, KI609_13555.
* D-Xylose <=> D-Xylulose (R01432, EC 5.3.1.5). Catalysed by xylose isomerase: xylA (KI609_13505).
* D-Ribulose 5-phosphate <=> D-Xylulose 5-phosphate (R01529, EC 5.1.3.1). Catalysed by ribulose-phosphate 3-epimerase: rpe (KI609_20765).
* Ribitol <=> D-Ribulose. Ribitol + NAD+ <=> D-Ribulose + NADH + H+ (R01895, EC 1.1.1.56). Catalysed by ribitol 2-dehydrogenase: KI609_08620.
* D-Arabitol <=> D-Xylulose. D-Arabitol + NAD+ <=> D-Xylulose + NADH + H+ (R05604, EC 1.1.1.11). Catalysed by D-arabinitol 4-dehydrogenase: KI609_08625.
